Enzyme classification > EC_1 oxidoreductases > EC_1.11 oxidoreductase acting on peroxide as acceptor
Oryza sativa ssp. japonica, MapMan bin assignment (PLAZA 5.0)

Identifier: 50.1.11
Parent bin: Enzyme classification > EC_1 oxidoreductases

Genes assigned to this bin (1):
- Os2-Cys
